Path2Models BMID000000140310: Ubiquinone and other terpenoid-quinone biosynthesis
Organism: Herpetosiphon aurantiacus (strain ATCC 23779 / DSM 785)
15 reactions and 15 genes.
The model assigns no subsystems; reactions are grouped by the KEGG pathway of their KEGG reaction, so a group may be only a fragment of its pathway. Arrows are two-way because the pipeline did not curate directions.

1. 4-hydroxy-3-polyprenylbenzoate carboxy-lyase, EC 4.1.1.-
   H(+) + 4-Hydroxy-3-polyprenylbenzoate <=> CO(2) + 2-Polyprenylphenol  (intracellular)
   Genes: Haur_0520 or Haur_4331
   KEGG R04985

2. 3-octaprenyl-4-hydroxybenzoate carboxy-lyase, EC 4.1.1.-
   H(+) + 4-hydroxy-3-octaprenylbenzoate <=> CO(2) + 2-octaprenylphenol  (intracellular)
   Genes: Haur_0520 or Haur_4331 or MetaCyc_GHYA_528_MONOMER
   KEGG R04986

3. R04987, EC 1.14.13.-
   3-(all-trans-octaprenyl)benzene-1,2-diol + H2O + NADP(+) <=> H(+) + 2-octaprenylphenol + dioxygen + NADPH  (intracellular)
   Genes: MetaCyc_GHYA_4779_MONOMER
   KEGG R04987

4. 4-Hydroxyphenylpyruvate:oxygen oxidoreductase (hydroxylating,decarboxylating), EC 1.13.11.27
   CO(2) + homogentisate <=> 3-(4-hydroxyphenyl)pyruvate + dioxygen  (intracellular)
   Genes: Haur_2764 or MetaCyc_GHYA_1917_MONOMER or MetaCyc_GHYA_2795_MONOMER
   KEGG R02521

5. L-tyrosine:2-oxoglutarate aminotransferase, EC 2.6.1.1, 2.6.1.5, 2.6.1.57, 2.6.1.9
   2-oxoglutarate + L-tyrosine zwitterion <=> 3-(4-hydroxyphenyl)pyruvate + L-glutamate  (intracellular)
   Genes: Haur_3670 or Haur_4535
   KEGG R00734

6. chorismate hydroxymutase, EC 5.4.4.2, 5.4.99.6
   chorismate(2-) <=> isochorismate(2-)  (intracellular)
   Genes: Haur_1802 or MetaCyc_GHYA_1830_MONOMER
   KEGG R01717

7. R06859, EC 2.1.1.163
   H(+) + Phylloquinone + S-adenosyl-L-homocysteine <=> S-adenosyl-L-methionine + demethylphylloquinone  (intracellular)
   Genes: Haur_4330
   KEGG R06859

8. S-adenosyl-L-methione:demethylmenaquinone methyltransferase, EC 2.1.1.163
   H(+) + S-adenosyl-L-homocysteine + Menaquinone <=> S-adenosyl-L-methionine + 2-Demethylmenaquinone  (intracellular)
   Genes: Haur_4330
   KEGG R04993

9. R08774, EC 2.1.1.201
   S-adenosyl-L-homocysteine + 2-Polyprenyl-3-methyl-6-methoxy-1,4-benzoquinone <=> S-adenosyl-L-methionine + 2-Polyprenyl-6-methoxy-1,4-benzoquinone  (intracellular)
   Genes: Haur_4330
   KEGG R08774

10. methyltransferase, EC 2.1.1.163, 2.1.1.201
   H(+) + S-adenosyl-L-homocysteine + 2-Octaprenyl-3-methyl-6-methoxy-1,4-benzoquinone <=> S-adenosyl-L-methionine + 6-methoxy-2-octaprenyl-1,4-benzoquinone  (intracellular)
   Genes: Haur_4330
   KEGG R04990

11. S-adenosyl-L-methionine:3-(all-trans-octaprenyl)benzene-1,2-diol 2-O-methyltransferase, EC 2.1.1.222, 2.1.1.64
   H(+) + 2-methoxy-6-(all-trans-octaprenyl)phenol + S-adenosyl-L-homocysteine <=> S-adenosyl-L-methionine + 3-(all-trans-octaprenyl)benzene-1,2-diol  (intracellular)
   KEGG R04988

12. Polyisopentenylpyrolinate:4-hydroxybenzoate nonaprenyltransferase, EC 2.5.1.-, 2.5.1.39
   H(+) + diphosphate(3-) + 4-Hydroxy-3-polyprenylbenzoate <=> 4-hydroxybenzoate + all-trans-Polyprenyl diphosphate  (intracellular)
   Genes: Haur_1718
   KEGG R05000

13. all-trans-octaprenyl-diphosphate:4-hydroxybenzoate 3-octaprenyltransferase, EC 2.5.1.-, 2.5.1.39
   4-hydroxybenzoate + all-trans-Octaprenyl diphosphate <=> diphosphate(3-) + 4-hydroxy-3-octaprenylbenzoate  (intracellular)
   Genes: Haur_1718 or MetaCyc_GHYA_1581_MONOMER or MetaCyc_GHYA_3277_MONOMER
   KEGG R05615

14. solanesyl-diphosphate:4-hydroxybenzoate nonaprenyltransferase, EC 2.5.1.39
   H(+) + diphosphate(3-) + nonaprenyl-4-hydroxybenzoate <=> 4-hydroxybenzoate + Solanesyl diphosphate  (intracellular)
   KEGG R07273

15. R05616, EC 2.5.1.-, 2.5.1.39
   all-trans-Hexaprenyl diphosphate + 4-hydroxybenzoate <=> diphosphate(3-) + 3-hexaprenyl-4-hydroxybenzoate  (intracellular)
   KEGG R05616

Genes: Haur_0520, Haur_4331, MetaCyc_GHYA_528_MONOMER, Haur_1802, MetaCyc_GHYA_1830_MONOMER, Haur_2764, MetaCyc_GHYA_1917_MONOMER, MetaCyc_GHYA_2795_MONOMER, Haur_1718, MetaCyc_GHYA_1581_MONOMER, MetaCyc_GHYA_3277_MONOMER, Haur_4330, Haur_3670, Haur_4535, MetaCyc_GHYA_4779_MONOMER